UMP biosynthesis via salvage pathway in 'Nostoc azollae' 0708

Class: Pyrimidine metabolism. Proteins placed by automatic annotation (unreviewed entries).

Sub-pathway: UMP from uracil
Step 1 of 1: uracil phosphoribosyltransferase (EC 2.4.2.9). Genes: Aazo_0992 (D7E286)
  UMP + diphosphate = 5-phospho-alpha-D-ribose 1-diphosphate + uracil [RHEA:13017]
